AGORA2 Bacillus cereus FORC 005: genome-scale metabolic model of Bacillus cereus FORC 005 (version 2.01)
AGORA2 reconstructs the metabolism of human-associated microbes: drafts from KBase/ModelSEED refined with the DEMETER pipeline (Heinken et al. 2023, PMID 36658342).

The model has 1492 reactions, 1239 metabolites and 1061 genes. Metabolites by compartment: cytosol 1078, extracellular space 161.

Subsystems (reactions, genes):
- Glycerophospholipid metabolism: 188, 36
- Transport, extracellular: 176, 196
- Exchange/demand reaction: 175, 120
- Fatty acid synthesis: 127, 21
- Cell wall biosynthesis: 72, 38
- Nucleotide interconversion: 63, 42
- Valine, leucine, and isoleucine metabolism: 40, 38
- Arginine and proline metabolism: 36, 42
- Glycolysis/gluconeogenesis: 33, 36
- Methionine and cysteine metabolism: 29, 29
- Ubiquinone and other terpenoid-quinone biosynthesis: 25, 9
- Citric acid cycle: 25, 18
- Reactions with no subsystem: 25, 54
- Pyrimidine synthesis: 23, 19
- Starch and sucrose metabolism: 22, 9
- Pentose phosphate pathway: 22, 23
- Folate metabolism: 21, 17
- Glycine, serine, alanine, and threonine metabolism: 20, 26
- Pyruvate metabolism: 18, 26
- Peptide metabolism: 18, 7
- NAD metabolism: 15, 14
- Histidine metabolism: 15, 18
- Terpenoid backbone biosynthesis: 15, 10
- Tryptophan metabolism: 13, 16
- Butanoate metabolism: 12, 18
- Thiamine metabolism: 12, 12
- Vitamin B2 metabolism: 12, 12
- Pyrimidine catabolism: 12, 8
- Glyoxylate and dicarboxylate metabolism: 11, 15
- Purine synthesis: 11, 12
- Phenylalanine metabolism: 11, 14
- Vitamin B12 metabolism: 10, 3
- CoA synthesis: 10, 13
- Aminosugar metabolism: 10, 15
- Alanine and aspartate metabolism: 10, 17
- Heme synthesis: 10, 13
- Purine catabolism: 9, 16
- Propanoate metabolism: 9, 15
- Glutamate metabolism: 9, 13
- Fatty acid oxidation: 9, 9
- Lysine metabolism: 9, 6
- Urea cycle: 8, 9
- Tyrosine metabolism: 6, 9
- Biotin metabolism: 5, 8
- Fructose and mannose metabolism: 5, 5
- Sulfur metabolism: 5, 8
- Unassigned: 5, 8
- Vitamin B6 metabolism: 4, 5
- Beta-alanine metabolism: 4, 3
- Nucleotide salvage pathway: 4, 5
- Glutathione metabolism: 4, 7
- Tetrahydrobiopterin metabolism: 4, 4
- Cholesterol metabolism: 4, 4
- Galactose metabolism: 4, 10
- Plant polysaccharide degradation: 4, 1
- Inositol phosphate metabolism: 3, 1
- ROS detoxification: 3, 16
- Aminobenzoate degradation: 2, 3
- Pentose and glucuronate interconversions: 2, 3
- Nucleotide sugar metabolism: 2, 4
- tRNA Charging: 2, 2
- Lipopolysaccharide biosynthesis: 2, 2
- Ascorbate and aldarate metabolism: 2, 1
- Biosynthesis of siderophore group nonribosomal peptides: 2, 6
- Nitrogen metabolism: 2, 1
- Naphthalene degradation: 2, 3
- Benzoate degradation: 1, 1
- Carbon fixation pathways in prokaryotes: 1, 1
- Phosphonate and phosphinate metabolism: 1, 1
- Miscellaneous: 1, 2
- Squalene and cholesterol synthesis: 1, 1
- Aminophosphonate metabolism: 1, 1
- Oxidative phosphorylation: 1, 1
- Lipoate metabolism: 1, 1
- Methane metabolism: 1, 1
- Others: 1, 1